Pathway: Riboflavin metabolism - Campylobacter pinnipediorum
KEGG pathway cpin00740
Organism: Campylobacter pinnipediorum (Prokaryotes > Bacteria > Campylobacterota > Campylobacter)
Derived from the reference map by orthology, which does not show that the pathway is active here.
Class: Metabolism > Metabolism of cofactors and vitamins

[Riboflavin biosynthesis, plants and bacteria, GTP => riboflavin/FMN/FAD (module M00125, partly present)]
Step 1: GTP => 2,5-Diamino-6-(5-phospho-D-ribosylamino)pyrimidin-4(3H)-one. GTP + 4 H2O <=> Formate + 2,5-Diamino-6-(5-phospho-D-ribosylamino)pyrimidin-4(3H)-one + 2 Orthophosphate (R00425, EC 3.5.4.25). Catalysed by GTP cyclohydrolase II: ribA (CPIN18020_1384); 3,4-dihydroxy 2-butanone 4-phosphate synthase / GTP cyclohydrolase II: ribAB (CPIN18020_1553).
Step 2: 2,5-Diamino-6-(5-phospho-D-ribosylamino)pyrimidin-4(3H)-one => 5-Amino-6-(5'-phosphoribosylamino)uracil. 2,5-Diamino-6-(5-phospho-D-ribosylamino)pyrimidin-4(3H)-one + H2O <=> 5-Amino-6-(5'-phosphoribosylamino)uracil + Ammonia (R03459, EC 3.5.4.26). Catalysed by diaminohydroxyphosphoribosylaminopyrimidine deaminase / 5-amino-6-(5-phosphoribosylamino)uracil reductase: ribD (CPIN18020_0772).
Step 3: 5-Amino-6-(5'-phosphoribosylamino)uracil => 5-Amino-6-(5'-phospho-D-ribitylamino)uracil. 5-Amino-6-(5'-phospho-D-ribitylamino)uracil + NADP+ <=> 5-Amino-6-(5'-phosphoribosylamino)uracil + NADPH + H+ (R03458, EC 1.1.1.193). Catalysed by diaminohydroxyphosphoribosylaminopyrimidine deaminase / 5-amino-6-(5-phosphoribosylamino)uracil reductase: ribD.
Step 4: 5-Amino-6-(5'-phospho-D-ribitylamino)uracil => 5-Amino-6-(1-D-ribitylamino)uracil. Reaction R07280. No gene is listed for this step.
Step 5: New starting compound: D-Ribulose 5-phosphate => L-3,4-Dihydroxybutan-2-one 4-phosphate. D-Ribulose 5-phosphate <=> L-3,4-Dihydroxybutan-2-one 4-phosphate + Formate (R07281, EC 4.1.99.12). Catalysed by 3,4-dihydroxy 2-butanone 4-phosphate synthase / GTP cyclohydrolase II: ribAB.
Step 6: 5-Amino-6-(1-D-ribitylamino)uracil + L-3,4-Dihydroxybutan-2-one 4-phosphate => 6,7-Dimethyl-8-(D-ribityl)lumazine. 5-Amino-6-(1-D-ribitylamino)uracil + L-3,4-Dihydroxybutan-2-one 4-phosphate <=> 6,7-Dimethyl-8-(D-ribityl)lumazine + 2 H2O + Orthophosphate (R04457, EC 2.5.1.78). Catalysed by 6,7-dimethyl-8-ribityllumazine synthase: ribH (CPIN18020_0074).
Step 7: 6,7-Dimethyl-8-(D-ribityl)lumazine => Riboflavin. 2 6,7-Dimethyl-8-(D-ribityl)lumazine <=> Riboflavin + 5-Amino-6-(1-D-ribitylamino)uracil (R00066, EC 2.5.1.9). Catalysed by riboflavin synthase: ribE (CPIN18020_0953).
Step 8: Riboflavin => FMN. ATP + Riboflavin <=> ADP + FMN (R00549, EC 2.7.1.26). Catalysed by riboflavin kinase / FMN adenylyltransferase: ribF (CPIN18020_1120).
Step 9: FMN => FAD. ATP + FMN <=> Diphosphate + FAD (R00161, EC 2.7.7.2). Catalysed by riboflavin kinase / FMN adenylyltransferase: ribF.

[Further reactions]
- Dimethylallyl phosphate + Reduced FMN => Prenylated FMNH2. Dimethylallyl phosphate + Reduced FMN <=> Prenylated FMNH2 + Orthophosphate (R11225, EC 2.5.1.129). Catalysed by flavin prenyltransferase: ubiX (CPIN18020_0742).
- Prenol => Dimethylallyl phosphate. Prenol + ATP <=> Dimethylallyl phosphate + ADP (R12897, EC 2.7.1.-). Catalysed by hydroxyethylthiazole kinase: thiM (CPIN18020_0094).
